Mureine biosynthesis in Conexivisphaera calida NAS-02

Genome GCF_013340765.1 (Nitrososphaerota); 1 of 11 orthologous groups present.

- Rfe, UDP-N-acetylmuramyl pentapeptide phosphotransferase/UDP-N-acetylglucosamine-1-phosphate transferase (COG0472; EC 2.7.8.13): NAS2_RS08105 (WP_174449172.1, 324 aa)
Not found in this genome: MurA (COG0766), MurB (COG0812), MurC (COG0773), MurD (COG0771), MurE (COG0769), MurF (COG0770), MurG (COG0707), MurI (COG0796), DdlA (COG1181), Alr (COG0787)
